Wybutosine-tRNA(Phe) biosynthesis in Plasmopara halstedii

Class: tRNA modification. Proteins placed by automatic annotation (unreviewed entries).

Member: tRNA 4-demethylwyosine synthase (AdoMet-dependent) (EC 4.1.3.44). Genes: A0A0P1A593
  N(1)-methylguanosine(37) in tRNA(Phe) + pyruvate + S-adenosyl-L-methionine = 4-demethylwyosine(37) in tRNA(Phe) + 5'-deoxyadenosine + L-methionine + CO2 + H2O [RHEA:36347]
Member: tRNA(Phe) 7-[(3-amino-3-carboxypropyl)-4-demethylwyosine(37)-N(4)]-methyltransferase (EC 2.1.1.282); tRNA(Phe) (4-demethylwyosine(37)-C(7)) aminocarboxypropyltransferase (EC 2.5.1.114). Genes: A0A0P1AX11
  4-demethyl-7-[(3S)-3-amino-3-carboxypropyl]wyosine(37) in tRNA(Phe) + S-adenosyl-L-methionine = 7-[(3S)-3-amino-3-carboxypropyl]wyosine(37) in tRNA(Phe) + S-adenosyl-L-homocysteine + H(+) [RHEA:36635]
  4-demethylwyosine(37) in tRNA(Phe) + S-adenosyl-L-methionine = 4-demethyl-7-[(3S)-3-amino-3-carboxypropyl]wyosine(37) in tRNA(Phe) + S-methyl-5'-thioadenosine + H(+) [RHEA:36355]
